A KEGG organism pathway
Organism: Leishmania infantum (Eukaryotes > Protists > Euglenozoa > Kinetoplasts)
Projected from a reference pathway through KEGG orthologs, so not all of it need apply to this organism.

[Reaction sequence 1 (genes listed for only part of it)]
1. sn-Glycerol 3-phosphate => 1-Acyl-sn-glycerol 3-phosphate. sn-Glycerol 3-phosphate + Acyl-CoA <=> 1-Acyl-sn-glycerol 3-phosphate + CoA (R00851, EC 2.3.1.15). Catalysed by glycerol-3-phosphate O-acyltransferase / dihydroxyacetone phosphate acyltransferase: GAT (LINJ_03_0070).
2. 1-Acyl-sn-glycerol 3-phosphate => Phosphatidate. Reaction R02241. No gene is listed for this step.
3. Phosphatidate => 1,2-Diacyl-sn-glycerol. Phosphatidate + H2O <=> 1,2-Diacyl-sn-glycerol + Orthophosphate (R02239, EC 3.1.3.4). Catalysed by phospholipid phosphatase: LINJ_18_0440; phosphatidate phosphatase LPIN: LINJ_06_0860; diacylglycerol diphosphate phosphatase / phosphatidate phosphatase: LINJ_18_0430.
4. 1,2-Diacyl-sn-glycerol => Triacylglycerol. Reaction R02251. No gene is listed for this step.

[Further reactions]
1-Acylglycerol => Glycerol. 1-Acylglycerol + H2O <=> Glycerol + Fatty acid (R01351, EC 3.1.1.23). Catalysed by acylglycerol lipase: LINJ_31_1150.
Glycerol => sn-Glycerol 3-phosphate. ATP + Glycerol <=> ADP + sn-Glycerol 3-phosphate (R00847, EC 2.7.1.30). Catalysed by glycerol kinase: LINJ_35_3130.
1-Acylglycerol => 1,2-Diacyl-sn-glycerol. Acyl-CoA + 1-Acylglycerol <=> CoA + 1,2-Diacyl-sn-glycerol (R03755, EC 2.3.1.22). Catalysed by 2-acylglycerol O-acyltransferase 2: LINJ_25_1690.
1,2-Diacyl-sn-glycerol => Phosphatidate. ATP + 1,2-Diacyl-sn-glycerol <=> ADP + Phosphatidate (R02240, EC 2.7.1.107). Catalysed by diacylglycerol kinase (ATP): LINJ_35_5060.
1,2-Diacyl-sn-glycerol => Triacylglycerol. Phospholipid + 1,2-Diacyl-sn-glycerol <=> Lysophospholipid + Triacylglycerol (R05333, EC 2.3.1.158). Catalysed by phospholipid:diacylglycerol acyltransferase: LINJ_09_1100.
1-Acylglycerol => 1,2-Diacyl-sn-glycerol. 2,3-Dehydroacyl-CoA + 1-Acylglycerol <=> CoA + 1,2-Diacyl-sn-glycerol (R03756, EC 2.3.1.22). Catalysed by 2-acylglycerol O-acyltransferase 2: LINJ_25_1690.
Glycerone => Glycerone phosphate. ATP + Glycerone <=> ADP + Glycerone phosphate (R01011, EC 2.7.1.29). Catalysed by triose/dihydroxyacetone kinase / FAD-AMP lyase (cyclizing): LINJ_10_0430.
D-Glyceraldehyde <=> D-Glycerate. D-Glyceraldehyde + NAD+ + H2O <=> D-Glycerate + NADH + H+ (R01752, EC 1.2.1.3). Catalysed by aldehyde dehydrogenase (NAD+): ALDH2 (LINJ_25_1160).
Glycerol <=> D-Glyceraldehyde. Glycerol + NADP+ <=> D-Glyceraldehyde + NADPH + H+ (R01041, EC 1.1.1.2). Catalysed by alcohol dehydrogenase (NADP+): LINJ_23_0410, LINJ_27_2360.

Name of this pathway: Glycerolipid metabolism - Leishmania infantum
KEGG pathway lif00561
Class: Metabolism > Lipid metabolism
